One subsystem of EMBL GEMs Halofilum ochraceum XJ16, a genome-scale metabolic model of Halofilum ochraceum XJ16: 5 reactions and 5 genes.
The model file names no subsystems; reactions are grouped by the subsystem or pathway that their identifiers have in BiGG, VMH, KEGG or MetaCyc, so a group may be only a fragment of its pathway.

1. Acetyl-CoA synthetase, EC 6.2.1.1
   Acetate + ATP + CoA => Acetyl-CoA + AMP + Diphosphate  (cytosol)
   Genes: WP_067561848.1 or WP_070988924.1

2. Aldose reductase (acetol)
   Acetol + H+ + NADPH => (S)-Propane-1,2-diol + NADP+  (cytosol)

3. D-Lactaldehyde NAD+ oxidoreductase (glutathione-formylating)
   Reduced glutathione + D-Lactaldehyde + NAD+ <=> H+ + (R)-S-Lactoylglutathione + NADH  (cytosol)
   Genes: WP_067561216.1

4. Alcohol dehydrogenase  reverse rxn  acetaldehyde   ethanol, EC 1.1.1.71
   Acetaldehyde + H+ + NADH => Ethanol + NAD+  (cytosol)
   Genes: WP_067561480.1 or WP_070989692.1

5. Alcohol dehydrogenase (ethanol), EC 1.1.1.71
   Ethanol + NAD+ <=> Acetaldehyde + H+ + NADH  (cytosol)
   Genes: WP_067561216.1 or WP_067561480.1 or WP_070989692.1

Genes: WP_067561848.1, WP_070988924.1, WP_067561480.1, WP_070989692.1, WP_067561216.1

Subsystem: Pyruvate metabolism